L-lysine biosynthesis via AAA pathway in Trichoderma longibrachiatum ATCC 18648

Class: Amino-acid biosynthesis. Proteins placed by automatic annotation (unreviewed entries).

Sub-pathway: L-alpha-aminoadipate from 2-oxoglutarate
Step 1 of 5: homocitrate synthase (EC 2.3.3.14). Genes: M440DRAFT_1356943 (A0A2T4C275)
  acetyl-CoA + 2-oxoglutarate + H2O = (2R)-homocitrate + CoA + H(+) [RHEA:12929]
Step 3 of 5: homoaconitate hydratase (EC 4.2.1.36). Genes: M440DRAFT_1404003 (A0A2T4BX11)
  (2R,3S)-homoisocitrate = cis-homoaconitate + H2O [RHEA:15485]

Sub-pathway: L-lysine from L-alpha-aminoadipate (fungal route)
Step 1 of 3: L-2-aminoadipate reductase (EC 1.2.1.95); L-aminoadipate-semialdehyde dehydrogenase (EC 1.2.1.31). Genes: M440DRAFT_1471953 (A0A2T4BX96)
  (S)-2-amino-6-oxohexanoate + AMP + diphosphate + NADP(+) = L-2-aminoadipate + NADPH + ATP + H(+) [RHEA:46936]
  (S)-2-amino-6-oxohexanoate + NADP(+) + H2O = L-2-aminoadipate + NADPH + 2 H(+) [RHEA:12304]
  (S)-2-amino-6-oxohexanoate + NAD(+) + H2O = L-2-aminoadipate + NADH + 2 H(+) [RHEA:12308]
Step 3 of 3: saccharopine dehydrogenase (NAD(+), L-lysine-forming) (EC 1.5.1.7). Genes: M440DRAFT_1419490 (A0A2T4CC00)
  L-saccharopine + NAD(+) + H2O = L-lysine + 2-oxoglutarate + NADH + H(+) [RHEA:12440]
